L-phenylalanine degradation in Ramlibacter lithotrophicus

Class: Amino-acid degradation. Proteins placed by automatic annotation (unreviewed entries).

Other members. Genes: fahA (RAMLITH_15020, A0A7X6I7E5)
